Pathway: Biosynthesis of various plant secondary metabolites - Hymenobacter jejuensis
KEGG pathway hyj00999
Organism: Hymenobacter jejuensis (Prokaryotes > Bacteria > Bacteroidota > Hymenobacter)
Derived from the reference map by orthology, which does not show that the pathway is active here.
Class: Metabolism > Biosynthesis of other secondary metabolites

Reactions:
- L-Methionine => S-Adenosyl-L-methionine. Orthophosphate + Diphosphate + S-Adenosyl-L-methionine <=> ATP + L-Methionine + H2O (R00177, EC 2.5.1.6). Catalysed by S-adenosylmethionine synthetase: FHG12_11315.
- cis-beta-D-Glucosyl-2-hydroxycinnamate => cis-2-Hydroxycinnamate. cis-beta-D-Glucosyl-2-hydroxycinnamate + H2O <=> cis-2-Hydroxycinnamate + D-Glucose (R04998, EC 3.2.1.21). Catalysed by beta-glucosidase: FHG12_09215, FHG12_16335, FHG12_16350, bglX (FHG12_08845), FHG12_01785, FHG12_00965; beta-glucosidase: FHG12_20690.
